Organism: Vibrio renipiscarius. Proteins placed by automatic annotation (unreviewed entries).

Sub-pathway: 3-deoxy-D-manno-octulosonate from D-ribulose 5-phosphate
Step 2 of 3: 3-deoxy-8-phosphooctulonate synthase (EC 2.5.1.55). Genes: kdsA (OJ16_04165, A0A0C2NM09)
  D-arabinose 5-phosphate + phosphoenolpyruvate + H2O = 3-deoxy-alpha-D-manno-2-octulosonate-8-phosphate + phosphate [RHEA:14053]

Pathway: 3-deoxy-D-manno-octulosonate biosynthesis (carbohydrate biosynthesis) in Vibrio renipiscarius.
